Zebrafish-GEM: Transport reactions (part 18 of 23)
Organism: Danio rerio
3972 reactions and 510 genes.

2926. transport of glycohyodeoxycholic acid (cytosol to extracellular) (MAR10126)
   ATP [cytosol] + H2O [cytosol] + glycohyodeoxycholic acid [cytosol] => ADP [cytosol] + H+ [cytosol] + Pi [cytosol] + glycohyodeoxycholic acid [extracellular]
   Genes: abcb11b or abcc3
   Evidence: PMID 17404808, 19498215

2927. Transport of Lipoxin A4, Proton Symport (MAR10136)
   H+ [cytosol] + lipoxin A4 [cytosol] <=> H+ [extracellular] + lipoxin A4 [extracellular]
   Evidence: PMID 7810593

2928. Transport of Lipoxin B4, Proton Symport (MAR10137)
   H+ [cytosol] + lipoxin B4 [cytosol] <=> H+ [extracellular] + lipoxin B4 [extracellular]
   Evidence: PMID 7810593

2929. Transport of Anandamide, Diffusion (MAR10140)
   anandamide [cytosol] <=> anandamide [extracellular]
   Evidence: PMID 15979096, 15930521

2930. Transport of 5, 6-EET, Active Transport (MAR10141)
   5,6-EET [cytosol] + ATP [cytosol] + H2O [cytosol] => 5,6-EET [extracellular] + ADP [cytosol] + H+ [cytosol] + Pi [cytosol]
   Evidence: PMID 9831619, 5555776, 23104810

2931. Transport of 5, 6-EET, Diffusion (MAR10142)
   5,6-EET [cytosol] <=> 5,6-EET [extracellular]

2932. Transport of 8, 9-EET, Diffusion (MAR10143)
   8,9-EET [cytosol] <=> 8,9-EET [extracellular]

2933. Transport of 8, 9-EET, Active Transport (MAR10144)
   8,9-EET [cytosol] + ATP [cytosol] + H2O [cytosol] => 8,9-EET [extracellular] + ADP [cytosol] + H+ [cytosol] + Pi [cytosol]
   Evidence: PMID 9831619, 5555776, 23104810

2934. Transport of 9 (10)-Epome, Active Transport (MAR10148)
   9(10)-EpOME [cytosol] + ATP [cytosol] + H2O [cytosol] => 9(10)-EpOME [extracellular] + ADP [cytosol] + H+ [cytosol] + Pi [cytosol]
   Evidence: PMID 9831619, 5555776, 23104810

2935. Transport of 9 (10)-Epome, Diffusion (MAR10149)
   9(10)-EpOME [cytosol] <=> 9(10)-EpOME [extracellular]

2936. Transport of 12 (13)-Epome, FATP (MAR10150)
   12(13)-EpOME [cytosol] + ATP [cytosol] + H2O [cytosol] => 12(13)-EpOME [extracellular] + ADP [cytosol] + H+ [cytosol] + Pi [cytosol]
   Evidence: PMID 9831619, 5555776, 23104810

2937. Transport of 12 (13)-Epome, Diffusion (MAR10151)
   12(13)-EpOME [cytosol] <=> 12(13)-EpOME [extracellular]

2938. Transport of 6-Oxo-Prostaglandin F1Alpha, Intracellular (MAR10153)
   6-oxo-prostaglandin F1alpha [endoplasmic reticulum] <=> 6-oxo-prostaglandin F1alpha [cytosol]

2939. transport of 5beta-cholestane-3alpha,7alpha,12alpha,2... (cytosol to extracellular) (MAR10155)
   5beta-cholestane-3alpha,7alpha,12alpha,24s,25-pentol [cytosol] + ATP [cytosol] + H2O [cytosol] => 5beta-cholestane-3alpha,7alpha,12alpha,24s,25-pentol [extracellular] + ADP [cytosol] + H+ [cytosol] + Pi [cytosol]
   Genes: abcb11b or abcc3

2940. Active Transport of 8-Dehydrocholesterol (MAR10157)
   ATP [cytosol] + H2O [cytosol] + 8-Dehydrocholesterol [cytosol] => ADP [cytosol] + H+ [cytosol] + Pi [cytosol] + 8-Dehydrocholesterol [extracellular]

2941. Transport of 8-Dehydrocholesterol, Diffusion (MAR10158)
   8-Dehydrocholesterol [cytosol] <=> 8-Dehydrocholesterol [extracellular]

2942. Transport of Acetyl-Alanine (MAR10159)
   N-acetyl-L-alanine [cytosol] <=> N-acetyl-L-alanine [extracellular]

2943. Transport of N-Acetyl-L-Asparagine (MAR10160)
   N-acetyl-L-asparagine [cytosol] <=> N-acetyl-L-asparagine [extracellular]

2944. Transport of 6-Trans-Leukotriene B4, Active Transport (MAR10163)
   6-trans-LTB4 [cytosol] + ATP [cytosol] + H2O [cytosol] => 6-trans-LTB4 [extracellular] + ADP [cytosol] + H+ [cytosol] + Pi [cytosol]
   Evidence: PMID 7966417

2945. Transport of Androsterone Sulfate (MAR10169)
   androsterone sulfate [cytosol] <=> androsterone sulfate [extracellular]
   Evidence: PMID 20649839, 16317684

2946. Transport of 5, 12, 20-Trihete, Active Transport (MAR10170)
   5,12,20-TriHETE [cytosol] + ATP [cytosol] + H2O [cytosol] => 5,12,20-TriHETE [extracellular] + ADP [cytosol] + H+ [cytosol] + Pi [cytosol]
   Evidence: PMID 7966417

2947. Transport of Leukotriene B5, Active Transport (MAR10172)
   ATP [cytosol] + H2O [cytosol] + leukotriene B5 [cytosol] => ADP [cytosol] + H+ [cytosol] + leukotriene B5 [extracellular] + Pi [cytosol]
   Evidence: PMID 7966417

2948. Intracellular Transport of Cortisone (MAR10175)
   cortisone [endoplasmic reticulum] <=> cortisone [cytosol]
   Evidence: PMID 20649839, 16317684

2949. Extracellular Transport of Cortisone (MAR10174)
   cortisone [cytosol] <=> cortisone [extracellular]
   Evidence: PMID 20649839, 16317684

2950. Transport of dodecanedioic acid by FATP (MAR10176)
   ATP [cytosol] + H2O [cytosol] + dodecanedioic acid [cytosol] => ADP [cytosol] + H+ [cytosol] + Pi [cytosol] + dodecanedioic acid [extracellular]
   Evidence: PMID 24653705, 9831619, 5555776, 23104810

2951. Transport of dodecanedioic acid by Diffusion (MAR10177)
   dodecanedioic acid [cytosol] <=> dodecanedioic acid [extracellular]

2952. Transport of N-Formimidoyl-L-Glutamate (MAR10355)
   N-formimino-L-glutamate [cytosol] <=> N-formimino-L-glutamate [extracellular]

2953. Transport of Galactitol (MAR10356)
   galactitol [cytosol] <=> galactitol [extracellular]

2954. Transport of Glycerol-2-Phosphate (MAR10359)
   2 H+ [cytosol] + Glycerol 2-Phosphate [cytosol] <=> 2 H+ [extracellular] + Glycerol 2-Phosphate [extracellular]

2955. Transport of Hexadecanediocacid by FATP (MAR10368)
   ATP [cytosol] + H2O [cytosol] + Hexadecanediocacid [cytosol] => ADP [cytosol] + H+ [cytosol] + Pi [cytosol] + Hexadecanediocacid [extracellular]
   Evidence: PMID 24653705, 9831619, 5555776, 23104810

2956. Transport of Hexadecanediocacid by Diffusion (MAR10369)
   Hexadecanediocacid [cytosol] <=> Hexadecanediocacid [extracellular]
   Evidence: PMID 10331655, 11478366

2957. Transport of Homogentisate (MAR10370)
   homogentisate [cytosol] <=> homogentisate [extracellular]

2958. Transport of Homocitrulline (MAR10372)
   Homocitrulline [cytosol] <=> Homocitrulline [extracellular]

2959. transport of 3-(3-Hydroxy-Phenyl)Propionate (cytosol to extracellular) (MAR10373)
   H+ [extracellular] + 3-(3-Hydroxy-Phenyl)Propionate [extracellular] <=> H+ [cytosol] + 3-(3-Hydroxy-Phenyl)Propionate [cytosol]
   Evidence: PMID 15479001, 12663291, 12739169

2960. Transport of Hexanoate, Peroxisome (MAR10376)
   hexanoyl-CoA [peroxisome] <=> hexanoyl-CoA [cytosol]

2961. transport of hexanoyl-CoA (cytosol to mitochondria) (MAR00169)
   hexanoyl-CoA [cytosol] <=> hexanoyl-CoA [mitochondria]
   Genes: dbi

2962. Transport of Hexanoate, Cytosol (MAR10375)
   hexanoyl-CoA [cytosol] <=> hexanoyl-CoA [extracellular]

2963. Transport of W-Carboxy Leukotriene B4, Active Transport (MAR10380)
   20-COOH-LTB4 [cytosol] + ATP [cytosol] + H2O [cytosol] => 20-COOH-LTB4 [extracellular] + ADP [cytosol] + H+ [cytosol] + Pi [cytosol]
   Evidence: PMID 7966417

2964. Transport of W-Hydroxyl Leukotriene B4, Intracellular Transport (MAR10382)
   20-OH-LTB4 [endoplasmic reticulum] + ATP [endoplasmic reticulum] + H2O [endoplasmic reticulum] => 20-OH-LTB4 [cytosol] + ADP [endoplasmic reticulum] + H+ [endoplasmic reticulum] + Pi [endoplasmic reticulum]
   Evidence: PMID 7966417

2965. Transport of W-Hydroxyl Leukotriene B4, Active Transport (MAR10381)
   20-OH-LTB4 [cytosol] + ATP [cytosol] + H2O [cytosol] => 20-OH-LTB4 [extracellular] + ADP [cytosol] + H+ [cytosol] + Pi [cytosol]
   Evidence: PMID 7966417

2966. Transport of L-Pipecolic Acid by Sodium Symport, Extracellular (MAR10384)
   L-pipecolate [cytosol] + Na+ [cytosol] <=> L-pipecolate [extracellular] + Na+ [extracellular]
   Evidence: PMID 7464982

2967. Transport of L-Pipecolic Acid by Sodium Symport, Intracellular (MAR10385)
   L-pipecolate [cytosol] + Na+ [cytosol] <=> L-pipecolate [peroxisome] + Na+ [peroxisome]
   Evidence: PMID 7464982

2968. Transport of Lathosterol, Energy Dependant (MAR10386)
   ATP [cytosol] + H2O [cytosol] + lathosterol [cytosol] => ADP [cytosol] + H+ [cytosol] + lathosterol [extracellular] + Pi [cytosol]

2969. Transport of Lathosterol, Diffusion (MAR10387)
   lathosterol [cytosol] <=> lathosterol [extracellular]

2970. Transport of (R)-Mevalonate (MAR10388)
   (R)-mevalonate [cytosol] <=> (R)-mevalonate [extracellular]
   Evidence: PMID 3643925

2971. Transport of Myo-Inositol 1-Phosphate, Proton Symport (MAR10389)
   H+ [extracellular] + inositol-1-phosphate [extracellular] <=> H+ [cytosol] + inositol-1-phosphate [cytosol]
   Evidence: PMID 8145081

2972. transport of inositol-1-phosphate (cytosol to nucleus) (MAR08842)
   inositol-1-phosphate [cytosol] <=> inositol-1-phosphate [nucleus]

2973. Transport of N- (Omega)-Hydroxyarginine, Diffusion (MAR10391)
   N-(omega)-hydroxyarginine [cytosol] <=> N-(omega)-hydroxyarginine [extracellular]

2974. Transport of Phenylacetate by Diffusion (MAR10393)
   phenylacetate [cytosol] <=> phenylacetate [extracellular]

2975. Transport of Erythro-5-Hydroxy-L-Lysinium, Diffusion (MAR10394)
   L-hydroxylysine [cytosol] <=> L-hydroxylysine [extracellular]

2976. Transport of O-Phospho-L-Serine, Diffusion (MAR10396)
   3-phosphoserine [cytosol] <=> 3-phosphoserine [extracellular]

2977. Transport of L-Saccharopinate, Intracellular (MAR10397)
   saccharopine [cytosol] <=> saccharopine [mitochondria]

2978. Transport of L-Saccharopinate, Extracellular (MAR10398)
   saccharopine [cytosol] <=> saccharopine [extracellular]

2979. Transport of Sebacic Acid by Diffusion (MAR10399)
   sebacic acid [cytosol] <=> sebacic acid [extracellular]
   Evidence: PMID 20086080, 16829065, 19801636, 10446294

2980. Transport of suberic acid by Diffusion (MAR10400)
   suberic acid [cytosol] <=> suberic acid [extracellular]
   Evidence: PMID 20086080, 16829065, 19801636, 10446294

2981. Transport of Cis-5, 8-Tetradecadienoic Acid, Active Transport (MAR10401)
   ATP [cytosol] + H2O [cytosol] + cia-5,8, tetradecadienoic acid [cytosol] => ADP [cytosol] + H+ [cytosol] + Pi [cytosol] + cia-5,8, tetradecadienoic acid [extracellular]
   Evidence: PMID 24653705, 9831619, 5555776, 23104810

2982. Transport of Cis-5, 8-Tetradecadienoic Acid, Diffusion (MAR10402)
   cia-5,8, tetradecadienoic acid [cytosol] <=> cia-5,8, tetradecadienoic acid [extracellular]

2983. Transport of L-Threonate by Active Transport (MAR10404)
   ATP [cytosol] + H2O [cytosol] + threonate [cytosol] => ADP [cytosol] + H+ [cytosol] + Pi [cytosol] + threonate [extracellular]
   Evidence: PMID 10420182

2984. Transport of Urocanate (MAR10408)
   urocanate [cytosol] <=> urocanate [extracellular]

2985. Transport of W-Hydroxyl Arachidonic Acid, Intracellular (MAR10411)
   20-HETE [endoplasmic reticulum] + ATP [endoplasmic reticulum] + H2O [endoplasmic reticulum] => 20-HETE [cytosol] + ADP [endoplasmic reticulum] + H+ [endoplasmic reticulum] + Pi [endoplasmic reticulum]
   Evidence: PMID 24653705, 9831619, 5555776, 23104810

2986. Transport of Acetyl Isoleucine, Intracellular (MAR10413)
   Acetyl Isoleucine (Chemspider Id: 9964364) [mitochondria] <=> Acetyl Isoleucine (Chemspider Id: 9964364) [cytosol]

2987. Transport of Acetyl Isoleucine, Extracellular (MAR10414)
   Acetyl Isoleucine (Chemspider Id: 9964364) [cytosol] <=> Acetyl Isoleucine (Chemspider Id: 9964364) [extracellular]

2988. Transport of Acetyl Leucine, Intracellular (MAR10417)
   N-Acetylleucine [mitochondria] <=> N-Acetylleucine [cytosol]

2989. Transport of Acetyl Leucine, Extracellular (MAR10418)
   N-Acetylleucine [cytosol] <=> N-Acetylleucine [extracellular]

2990. Transport of Acetyl Homoserine, Intracellular (MAR10420)
   Acetylhomoserine [mitochondria] <=> Acetylhomoserine [cytosol]

2991. Transport of Acetyl Homoserine, Extracellular (MAR10421)
   Acetylhomoserine [cytosol] <=> Acetylhomoserine [extracellular]

2992. Transport of Estriol (MAR10425)
   ATP [cytosol] + estriol [cytosol] + H2O [cytosol] => ADP [cytosol] + estriol [extracellular] + H+ [cytosol] + Pi [cytosol]
   Evidence: PMID 19489700

2993. Intracellular Transport of lysophosphatidic acid (MAR10456)
   lysophosphatidic acid [peroxisome] <=> lysophosphatidic acid [cytosol]

2994. Indole Uptake into the Liver (MAR10463)
   Indole [extracellular] => Indole [cytosol]
   Evidence: PMID 21343587

2995. P-Cresol Uptake into the Liver (MAR10465)
   P-Cresol [extracellular] => P-Cresol [cytosol]
   Evidence: PMID 21343587

2996. Secretion of P-Cresol Sulfate (MAR10466)
   P-Cresol Sulfate [cytosol] <=> P-Cresol Sulfate [extracellular]
   Evidence: PMID 21343587

2997. 3-hydroxycinnamic acid Uptake (MAR10468)
   3-hydroxycinnamic acid [extracellular] <=> 3-hydroxycinnamic acid [cytosol]
   Evidence: PMID 12904817, 12663291

2998. Transport of Metanephrine (MAR10480)
   L-metanephrine [extracellular] <=> L-metanephrine [cytosol]
   Evidence: PMID 24870542

2999. Transport of Trehalose, Reversible (MAR10481)
   trehalose [extracellular] <=> trehalose [cytosol]
   Evidence: PMID 12065209

3000. Transport of 16Alpha-Hydroxyestrone (MAR10482)
   16alpha-hydroxyestrone [cytosol] <=> 16alpha-hydroxyestrone [extracellular]
   Evidence: PMID 24870542

3001. Transport of Maltotetraose, Reversible (MAR10484)
   maltotetraose [extracellular] <=> maltotetraose [cytosol]
   Evidence: PMID 24870542

3002. Transport of 6,7-Dihydrobiopterin (MAR10488)
   dihydrobiopterin [cytosol] <=> dihydrobiopterin [extracellular]
   Evidence: PMID 24870542

3003. Transport of AlaArgCys, Extracellular (MAR10739)
   H+ [extracellular] + Alanyl-Arginyl-Cysteine [extracellular] <=> H+ [cytosol] + Alanyl-Arginyl-Cysteine [cytosol]
   Genes: slc15a1a or slc15a1b or slc15a2

3004. Transport of AlaArgGly, Extracellular (MAR10740)
   H+ [extracellular] + Alanyl-Arginyl-Glycine [extracellular] <=> H+ [cytosol] + Alanyl-Arginyl-Glycine [cytosol]
   Genes: slc15a1a or slc15a1b or slc15a2

3005. Transport of AlaAsnLeu, Extracellular (MAR10741)
   H+ [extracellular] + Alanyl-Asparaginyl-Leucine [extracellular] <=> H+ [cytosol] + Alanyl-Asparaginyl-Leucine [cytosol]
   Genes: slc15a1a or slc15a1b or slc15a2

3006. Transport of AlaGlyLys, Extracellular (MAR10742)
   H+ [extracellular] + Alanyl-Glycyl-Lysine [extracellular] <=> H+ [cytosol] + Alanyl-Glycyl-Lysine [cytosol]
   Genes: slc15a1a or slc15a1b or slc15a2

3007. Transport of AlaHisAla, Extracellular (MAR10743)
   H+ [extracellular] + Alanyl-Histidyl-Alanine [extracellular] <=> H+ [cytosol] + Alanyl-Histidyl-Alanine [cytosol]
   Genes: slc15a1a or slc15a1b or slc15a2

3008. Transport of AlaLysThr, Extracellular (MAR10744)
   H+ [extracellular] + Alanyl-Lysine-Threonine [extracellular] <=> H+ [cytosol] + Alanyl-Lysine-Threonine [cytosol]
   Genes: slc15a1a or slc15a1b or slc15a2

3009. Transport of ArgAlaAla, Extracellular (MAR10745)
   H+ [extracellular] + Arginyl-Alanyl-Alanine [extracellular] <=> H+ [cytosol] + Arginyl-Alanyl-Alanine [cytosol]
   Genes: slc15a1a or slc15a1b or slc15a2

3010. Transport of ArgAlaPhe, Extracellular (MAR10746)
   H+ [extracellular] + Arginyl-Alanine-Phenylalanine [extracellular] <=> H+ [cytosol] + Arginyl-Alanine-Phenylalanine [cytosol]
   Genes: slc15a1a or slc15a1b or slc15a2

3011. Transport of ArgAlaThr, Extracellular (MAR10747)
   H+ [extracellular] + Arginyl-Alanyl-Threonine [extracellular] <=> H+ [cytosol] + Arginyl-Alanyl-Threonine [cytosol]
   Genes: slc15a1a or slc15a1b or slc15a2

3012. Transport of ArgArg, Extracellular (MAR10748)
   H+ [extracellular] + Arginyl-Arginine [extracellular] <=> H+ [cytosol] + Arginyl-Arginine [cytosol]
   Genes: slc15a1a or slc15a1b or slc15a2

3013. Transport of ArgArgLys, Extracellular (MAR10749)
   H+ [extracellular] + Arginyl-Arginyl-Lysine [extracellular] <=> H+ [cytosol] + Arginyl-Arginyl-Lysine [cytosol]
   Genes: slc15a1a or slc15a1b or slc15a2

3014. Transport of ArgArgMet, Extracellular (MAR10750)
   H+ [extracellular] + Arginyl-Arginyl-Metheonine [extracellular] <=> H+ [cytosol] + Arginyl-Arginyl-Metheonine [cytosol]
   Genes: slc15a1a or slc15a1b or slc15a2

3015. Transport of ArgCysGly, Extracellular (MAR10751)
   H+ [extracellular] + Arginyl-Cystinyl-Glycine [extracellular] <=> H+ [cytosol] + Arginyl-Cystinyl-Glycine [cytosol]
   Genes: slc15a1a or slc15a1b or slc15a2

3016. Transport of ArgCysSer, Extracellular (MAR10752)
   H+ [extracellular] + Arginyl-Cystinyl-Serine [extracellular] <=> H+ [cytosol] + Arginyl-Cystinyl-Serine [cytosol]
   Genes: slc15a1a or slc15a1b or slc15a2

3017. Transport of ArgGluGlu, Extracellular (MAR10753)
   H+ [extracellular] + Arginyl-Glutamyl-Glutamate [extracellular] <=> H+ [cytosol] + Arginyl-Glutamyl-Glutamate [cytosol]
   Genes: slc15a1a or slc15a1b or slc15a2

3018. Transport of ArgGluPro, Extracellular (MAR10754)
   H+ [extracellular] + Arginyl-Glutamyl-Proline [extracellular] <=> H+ [cytosol] + Arginyl-Glutamyl-Proline [cytosol]
   Genes: slc15a1a or slc15a1b or slc15a2

3019. Transport of ArgGlyGly, Extracellular (MAR10755)
   H+ [extracellular] + Arginyl-Glycyl-Glycine [extracellular] <=> H+ [cytosol] + Arginyl-Glycyl-Glycine [cytosol]
   Genes: slc15a1a or slc15a1b or slc15a2

3020. Transport of ArgHisThr, Extracellular (MAR10756)
   H+ [extracellular] + Arginyl-Histidyl-Threonine [extracellular] <=> H+ [cytosol] + Arginyl-Histidyl-Threonine [cytosol]
   Genes: slc15a1a or slc15a1b or slc15a2

3021. Transport of ArgLeuPhe, Extracellular (MAR10757)
   H+ [extracellular] + Arginyl-Leucyl-Phenylalanine [extracellular] <=> H+ [cytosol] + Arginyl-Leucyl-Phenylalanine [cytosol]
   Genes: slc15a1a or slc15a1b or slc15a2

3022. Transport of ArgLysAsp, Extracellular (MAR10758)
   H+ [extracellular] + Arginyl-Lysyl-Aspartate [extracellular] <=> H+ [cytosol] + Arginyl-Lysyl-Aspartate [cytosol]
   Genes: slc15a1a or slc15a1b or slc15a2

3023. Transport of ArgPheArg, Extracellular (MAR10759)
   H+ [extracellular] + Arginyl-Phenylalanine-Arginine [extracellular] <=> H+ [cytosol] + Arginyl-Phenylalanine-Arginine [cytosol]
   Genes: slc15a1a or slc15a1b or slc15a2

3024. Transport of ArgProMet, Extracellular (MAR10760)
   H+ [extracellular] + Arginyl-Prolyl-Methionine [extracellular] <=> H+ [cytosol] + Arginyl-Prolyl-Methionine [cytosol]
   Genes: slc15a1a or slc15a1b or slc15a2

3025. Transport of ArgProThr, Extracellular (MAR10761)
   H+ [extracellular] + Arginyl-Prolyl-Threonine [extracellular] <=> H+ [cytosol] + Arginyl-Prolyl-Threonine [cytosol]
   Genes: slc15a1a or slc15a1b or slc15a2

3026. Transport of ArgSerSer, Extracellular (MAR10762)
   H+ [extracellular] + Arginyl-Seryl-Serine [extracellular] <=> H+ [cytosol] + Arginyl-Seryl-Serine [cytosol]
   Genes: slc15a1a or slc15a1b or slc15a2

3027. Transport of ArgTyrVal, Extracellular (MAR10763)
   H+ [extracellular] + Arginyl-Tyrosyl-Valine [extracellular] <=> H+ [cytosol] + Arginyl-Tyrosyl-Valine [cytosol]
   Genes: slc15a1a or slc15a1b or slc15a2

3028. Transport of ArgValCys, Extracellular (MAR10764)
   H+ [extracellular] + Arginyl-Valyl-Cysteine [extracellular] <=> H+ [cytosol] + Arginyl-Valyl-Cysteine [cytosol]
   Genes: slc15a1a or slc15a1b or slc15a2

3029. Transport of ArgValTrp, Extracellular (MAR10765)
   H+ [extracellular] + Arginyl-Valyl-Tryptophan [extracellular] <=> H+ [cytosol] + Arginyl-Valyl-Tryptophan [cytosol]
   Genes: slc15a1a or slc15a1b or slc15a2

3030. Transport of AsnAsnArg, Extracellular (MAR10766)
   H+ [extracellular] + Asparaginyl-Asparaginyl-Arginine [extracellular] <=> H+ [cytosol] + Asparaginyl-Asparaginyl-Arginine [cytosol]
   Genes: slc15a1a or slc15a1b or slc15a2

3031. Transport of AsnCysCys, Extracellular (MAR10767)
   H+ [extracellular] + Asparaginyl-Cysteinyl-Cysteine [extracellular] <=> H+ [cytosol] + Asparaginyl-Cysteinyl-Cysteine [cytosol]
   Genes: slc15a1a or slc15a1b or slc15a2

3032. Transport of AsnMetPro, Extracellular (MAR10768)
   H+ [extracellular] + Asparaginyl-Methionyl-Proline [extracellular] <=> H+ [cytosol] + Asparaginyl-Methionyl-Proline [cytosol]
   Genes: slc15a1a or slc15a1b or slc15a2

3033. Transport of AsnPheAsp, Extracellular (MAR10769)
   H+ [extracellular] + Asparaginyl-Phenylalanyl-Aspartate [extracellular] <=> H+ [cytosol] + Asparaginyl-Phenylalanyl-Aspartate [cytosol]
   Genes: slc15a1a or slc15a1b or slc15a2

3034. Transport of AsnPheCys, Extracellular (MAR10770)
   H+ [extracellular] + Asparaginyl-Phenylalanyl-Cysteine [extracellular] <=> H+ [cytosol] + Asparaginyl-Phenylalanyl-Cysteine [cytosol]
   Genes: slc15a1a or slc15a1b or slc15a2

3035. Transport of AsnTyrGly, Extracellular (MAR10771)
   H+ [extracellular] + Asparaginyl-Tyrosyl-Glycine [extracellular] <=> H+ [cytosol] + Asparaginyl-Tyrosyl-Glycine [cytosol]
   Genes: slc15a1a or slc15a1b or slc15a2

3036. Transport of AsnTyrPhe, Extracellular (MAR10772)
   H+ [extracellular] + Asparaginyl-Tyrosyl-Phenylalanine [extracellular] <=> H+ [cytosol] + Asparaginyl-Tyrosyl-Phenylalanine [cytosol]
   Genes: slc15a1a or slc15a1b or slc15a2

3037. Transport of AsnTyrThr, Extracellular (MAR10773)
   H+ [extracellular] + Asparaginyl-Tyrosyl-Threonine [extracellular] <=> H+ [cytosol] + Asparaginyl-Tyrosyl-Threonine [cytosol]
   Genes: slc15a1a or slc15a1b or slc15a2

3038. Transport of AspAlaArg, Extracellular (MAR10774)
   H+ [extracellular] + Aspartyl-Alanyl-Arginine [extracellular] <=> H+ [cytosol] + Aspartyl-Alanyl-Arginine [cytosol]
   Genes: slc15a1a or slc15a1b or slc15a2

3039. Transport of AspAsnGlu, Extracellular (MAR10775)
   H+ [extracellular] + Aspartyl-Asparaginyl-Glutamate [extracellular] <=> H+ [cytosol] + Aspartyl-Asparaginyl-Glutamate [cytosol]
   Genes: slc15a1a or slc15a1b or slc15a2

3040. Transport of AspGlu, Extracellular (MAR10776)
   H+ [extracellular] + Aspartyl-Glutamate [extracellular] <=> H+ [cytosol] + Aspartyl-Glutamate [cytosol]
   Genes: slc15a1a or slc15a1b or slc15a2

3041. Transport of AspGluPro, Extracellular (MAR10777)
   H+ [extracellular] + Aspartyl-Glutamyl-Proline [extracellular] <=> H+ [cytosol] + Aspartyl-Glutamyl-Proline [cytosol]
   Genes: slc15a1a or slc15a1b or slc15a2

3042. Transport of AspGluTrp, Extracellular (MAR10778)
   H+ [extracellular] + Aspartyl-Glutamyl-Tryptophan [extracellular] <=> H+ [cytosol] + Aspartyl-Glutamyl-Tryptophan [cytosol]
   Genes: slc15a1a or slc15a1b or slc15a2

3043. Transport of AspHisCys, Extracellular (MAR10779)
   H+ [extracellular] + Aspartyl-Histidyl-Cysteine [extracellular] <=> H+ [cytosol] + Aspartyl-Histidyl-Cysteine [cytosol]
   Genes: slc15a1a or slc15a1b or slc15a2

3044. Transport of AspHisPro, Extracellular (MAR10780)
   H+ [extracellular] + Aspartyl-Histidyl-Proline [extracellular] <=> H+ [cytosol] + Aspartyl-Histidyl-Proline [cytosol]
   Genes: slc15a1a or slc15a1b or slc15a2

3045. Transport of AspLysGlu, Extracellular (MAR10781)
   H+ [extracellular] + Aspartyl-Lysyl-Glutamate [extracellular] <=> H+ [cytosol] + Aspartyl-Lysyl-Glutamate [cytosol]
   Genes: slc15a1a or slc15a1b or slc15a2

3046. Transport of AspLysHis, Extracellular (MAR10782)
   H+ [extracellular] + Aspartyl-Lysyl-Histidine [extracellular] <=> H+ [cytosol] + Aspartyl-Lysyl-Histidine [cytosol]
   Genes: slc15a1a or slc15a1b or slc15a2

3047. Transport of AspMetAsp, Extracellular (MAR10783)
   H+ [extracellular] + Aspartyl-Methionyl-Aspartate [extracellular] <=> H+ [cytosol] + Aspartyl-Methionyl-Aspartate [cytosol]
   Genes: slc15a1a or slc15a1b or slc15a2

3048. Transport of AspProLys, Extracellular (MAR10784)
   H+ [extracellular] + Aspartyl-Prolyl-Lysine [extracellular] <=> H+ [cytosol] + Aspartyl-Prolyl-Lysine [cytosol]
   Genes: slc15a1a or slc15a1b or slc15a2

3049. Transport of AspValAsn, Extracellular (MAR10785)
   H+ [extracellular] + Aspartyl-Valyl-Asparagine [extracellular] <=> H+ [cytosol] + Aspartyl-Valyl-Asparagine [cytosol]
   Genes: slc15a1a or slc15a1b or slc15a2

3050. Transport of CysAsnMet, Extracellular (MAR10786)
   H+ [extracellular] + Cystyl-Asparaginyl-Methionine [extracellular] <=> H+ [cytosol] + Cystyl-Asparaginyl-Methionine [cytosol]
   Genes: slc15a1a or slc15a1b or slc15a2

3051. Transport of CysAspPhe, Extracellular (MAR10787)
   H+ [extracellular] + Cystyl-Aspartyl-Phenylalanine [extracellular] <=> H+ [cytosol] + Cystyl-Aspartyl-Phenylalanine [cytosol]
   Genes: slc15a1a or slc15a1b or slc15a2

3052. Transport of CysCys, Extracellular (MAR10788)
   H+ [extracellular] + Cystyl-Cysteine [extracellular] <=> H+ [cytosol] + Cystyl-Cysteine [cytosol]
   Genes: slc15a1a or slc15a1b or slc15a2

3053. Transport of CysGlnMet, Extracellular (MAR10789)
   H+ [extracellular] + Cystyl-Glutaminyl-Methionine [extracellular] <=> H+ [cytosol] + Cystyl-Glutaminyl-Methionine [cytosol]
   Genes: slc15a1a or slc15a1b or slc15a2

3054. Transport of CysGluHis, Extracellular (MAR10790)
   H+ [extracellular] + Cystyl-Glutamyl-Histidine [extracellular] <=> H+ [cytosol] + Cystyl-Glutamyl-Histidine [cytosol]
   Genes: slc15a1a or slc15a1b or slc15a2

3055. Transport of CysGluTrp, Extracellular (MAR10791)
   H+ [extracellular] + Cystyl-Glutamyl-Tryptophan [extracellular] <=> H+ [cytosol] + Cystyl-Glutamyl-Tryptophan [cytosol]
   Genes: slc15a1a or slc15a1b or slc15a2

3056. Transport of CysLeuThr, Extracellular (MAR10792)
   H+ [extracellular] + Cystyl-Leucyl-Threonine [extracellular] <=> H+ [cytosol] + Cystyl-Leucyl-Threonine [cytosol]
   Genes: slc15a1a or slc15a1b or slc15a2

3057. Transport of CysSerMet, Extracellular (MAR10793)
   H+ [extracellular] + Cystyl-Seryl-Methionine [extracellular] <=> H+ [cytosol] + Cystyl-Seryl-Methionine [cytosol]
   Genes: slc15a1a or slc15a1b or slc15a2

3058. Transport of CysTyrAsn, Extracellular (MAR10794)
   H+ [extracellular] + Cystyl-Tyrosyl-Asparagine [extracellular] <=> H+ [cytosol] + Cystyl-Tyrosyl-Asparagine [cytosol]
   Genes: slc15a1a or slc15a1b or slc15a2

3059. Transport of GlnAsnGln, Extracellular (MAR10795)
   H+ [extracellular] + Glutaminyl-Asparaginyl-Glutamine [extracellular] <=> H+ [cytosol] + Glutaminyl-Asparaginyl-Glutamine [cytosol]
   Genes: slc15a1a or slc15a1b or slc15a2

3060. Transport of GlnHisHis, Extracellular (MAR10796)
   H+ [extracellular] + Glutaminyl-Histidyl-Histidine [extracellular] <=> H+ [cytosol] + Glutaminyl-Histidyl-Histidine [cytosol]
   Genes: slc15a1a or slc15a1b or slc15a2

3061. Transport of GlnHisLys, Extracellular (MAR10797)
   H+ [extracellular] + Glutaminyl-Histidyl-Lysine [extracellular] <=> H+ [cytosol] + Glutaminyl-Histidyl-Lysine [cytosol]
   Genes: slc15a1a or slc15a1b or slc15a2

3062. Transport of GlnLysLys, Extracellular (MAR10798)
   H+ [extracellular] + Glutaminyl-Lysyl-Lysine [extracellular] <=> H+ [cytosol] + Glutaminyl-Lysyl-Lysine [cytosol]
   Genes: slc15a1a or slc15a1b or slc15a2

3063. Transport of GlnLysTrp, Extracellular (MAR10799)
   H+ [extracellular] + Glutaminyl-Lysyl-Tryptophan [extracellular] <=> H+ [cytosol] + Glutaminyl-Lysyl-Tryptophan [cytosol]
   Genes: slc15a1a or slc15a1b or slc15a2

3064. Transport of GlnProGlu, Extracellular (MAR10800)
   H+ [extracellular] + Glutaminyl-Prolyl-Glutamate [extracellular] <=> H+ [cytosol] + Glutaminyl-Prolyl-Glutamate [cytosol]
   Genes: slc15a1a or slc15a1b or slc15a2

3065. Transport of GlnTrpGlu, Extracellular (MAR10801)
   H+ [extracellular] + Glutaminyl-Tryptophanyl-Glutamate [extracellular] <=> H+ [cytosol] + Glutaminyl-Tryptophanyl-Glutamate [cytosol]
   Genes: slc15a1a or slc15a1b or slc15a2

3066. Transport of GlnTyrLeu, Extracellular (MAR10802)
   H+ [extracellular] + Glutaminyl-Tyrosyl-Leucine [extracellular] <=> H+ [cytosol] + Glutaminyl-Tyrosyl-Leucine [cytosol]
   Genes: slc15a1a or slc15a1b or slc15a2

3067. Transport of GluArgLeu, Extracellular (MAR10803)
   H+ [extracellular] + Glutamyl-Arginyl-Leucine [extracellular] <=> H+ [cytosol] + Glutamyl-Arginyl-Leucine [cytosol]
   Genes: slc15a1a or slc15a1b or slc15a2

3068. Transport of GluAsnLeu, Extracellular (MAR10804)
   H+ [extracellular] + Glutamyl-Asparaginyl-Leucine [extracellular] <=> H+ [cytosol] + Glutamyl-Asparaginyl-Leucine [cytosol]
   Genes: slc15a1a or slc15a1b or slc15a2

3069. Transport of GluGlu, Extracellular (MAR10805)
   H+ [extracellular] + Glutamyl-Glutamate [extracellular] <=> H+ [cytosol] + Glutamyl-Glutamate [cytosol]
   Genes: slc15a1a or slc15a1b or slc15a2

3070. Transport of GluIleLys, Extracellular (MAR10806)
   H+ [extracellular] + Glutamyl-Isoleucyl-Lysine [extracellular] <=> H+ [cytosol] + Glutamyl-Isoleucyl-Lysine [cytosol]
   Genes: slc15a1a or slc15a1b or slc15a2

3071. Transport of GluLeu, Extracellular (MAR10807)
   H+ [extracellular] + Glutamyl-Leucine [extracellular] <=> H+ [cytosol] + Glutamyl-Leucine [cytosol]
   Genes: slc15a1a or slc15a1b or slc15a2

3072. Transport of GluMet, Extracellular (MAR10808)
   H+ [extracellular] + Glutamyl-Methionine [extracellular] <=> H+ [cytosol] + Glutamyl-Methionine [cytosol]
   Genes: slc15a1a or slc15a1b or slc15a2

3073. Transport of GluMetHis, Extracellular (MAR10809)
   H+ [extracellular] + Glutamyl-Methioninyl-Histidine [extracellular] <=> H+ [cytosol] + Glutamyl-Methioninyl-Histidine [cytosol]
   Genes: slc15a1a or slc15a1b or slc15a2

3074. Transport of GluThr, Extracellular (MAR10810)
   H+ [extracellular] + Glutamyl-Threonine [extracellular] <=> H+ [cytosol] + Glutamyl-Threonine [cytosol]
   Genes: slc15a1a or slc15a1b or slc15a2

3075. Transport of GluThrLys, Extracellular (MAR10811)
   H+ [extracellular] + Glutamyl-Threonyl-Lysine [extracellular] <=> H+ [cytosol] + Glutamyl-Threonyl-Lysine [cytosol]
   Genes: slc15a1a or slc15a1b or slc15a2

3076. Transport of GluTrpAla, Extracellular (MAR10812)
   H+ [extracellular] + Glutamyl-Tryptophanyl-Alanine [extracellular] <=> H+ [cytosol] + Glutamyl-Tryptophanyl-Alanine [cytosol]
   Genes: slc15a1a or slc15a1b or slc15a2

3077. Transport of GlyHisAsn, Extracellular (MAR10813)
   H+ [extracellular] + Glycyl-Histidyl-Asparagine [extracellular] <=> H+ [cytosol] + Glycyl-Histidyl-Asparagine [cytosol]
   Genes: slc15a1a or slc15a1b or slc15a2

3078. Transport of GlyHisLys, Extracellular (MAR10814)
   H+ [extracellular] + Glycyl-Histidyl-Lysine [extracellular] <=> H+ [cytosol] + Glycyl-Histidyl-Lysine [cytosol]
   Genes: slc15a1a or slc15a1b or slc15a2

3079. Transport of GlyLysCys, Extracellular (MAR10815)
   H+ [extracellular] + Glycyl-Lysyl-Cysteine [extracellular] <=> H+ [cytosol] + Glycyl-Lysyl-Cysteine [cytosol]
   Genes: slc15a1a or slc15a1b or slc15a2

3080. Transport of GlyLysPhe, Extracellular (MAR10816)
   H+ [extracellular] + Glycyl-Lysyl-Phenylalanine [extracellular] <=> H+ [cytosol] + Glycyl-Lysyl-Phenylalanine [cytosol]
   Genes: slc15a1a or slc15a1b or slc15a2

3081. Transport of GlyTyrLys, Extracellular (MAR10817)
   H+ [extracellular] + Glycyl-Tyrosyl-Lysine [extracellular] <=> H+ [cytosol] + Glycyl-Tyrosyl-Lysine [cytosol]
   Genes: slc15a1a or slc15a1b or slc15a2

3082. Transport of GlyValHis, Extracellular (MAR10818)
   H+ [extracellular] + Glycyl-Valyl-Histidine [extracellular] <=> H+ [cytosol] + Glycyl-Valyl-Histidine [cytosol]
   Genes: slc15a1a or slc15a1b or slc15a2

3083. Transport of HisArgCys, Extracellular (MAR10819)
   H+ [extracellular] + Histidyl-Arginyl-Cysteine [extracellular] <=> H+ [cytosol] + Histidyl-Arginyl-Cysteine [cytosol]
   Genes: slc15a1a or slc15a1b or slc15a2

3084. Transport of HisArgSer, Extracellular (MAR10820)
   H+ [extracellular] + Histidyl-Arginyl-Serine [extracellular] <=> H+ [cytosol] + Histidyl-Arginyl-Serine [cytosol]
   Genes: slc15a1a or slc15a1b or slc15a2

3085. Transport of HisAsp, Extracellular (MAR10821)
   H+ [extracellular] + Histidyl-Aspartate [extracellular] <=> H+ [cytosol] + Histidyl-Aspartate [cytosol]
   Genes: slc15a1a or slc15a1b or slc15a2

3086. Transport of HisCysCys, Extracellular (MAR10822)
   H+ [extracellular] + Histidyl-Cystyl-Cysteine [extracellular] <=> H+ [cytosol] + Histidyl-Cystyl-Cysteine [cytosol]
   Genes: slc15a1a or slc15a1b or slc15a2

3087. Transport of HisGlnAla, Extracellular (MAR10823)
   H+ [extracellular] + Histidyl-Glutaminyl-Alanine [extracellular] <=> H+ [cytosol] + Histidyl-Glutaminyl-Alanine [cytosol]
   Genes: slc15a1a or slc15a1b or slc15a2

3088. Transport of HisGlu, Extracellular (MAR10824)
   H+ [extracellular] + Histidyl-Glutamate [extracellular] <=> H+ [cytosol] + Histidyl-Glutamate [cytosol]
   Genes: slc15a1a or slc15a1b or slc15a2

3089. Transport of HisGluGln, Extracellular (MAR10825)
   H+ [extracellular] + Histidyl-Glutamyl-Glutamine [extracellular] <=> H+ [cytosol] + Histidyl-Glutamyl-Glutamine [cytosol]
   Genes: slc15a1a or slc15a1b or slc15a2

3090. Transport of HisGlyLys, Extracellular (MAR10826)
   H+ [extracellular] + Histidyl-Glycyl-Lysine [extracellular] <=> H+ [cytosol] + Histidyl-Glycyl-Lysine [cytosol]
   Genes: slc15a1a or slc15a1b or slc15a2

3091. Transport of HisHisLys, Extracellular (MAR10827)
   H+ [extracellular] + Histidyl-Histidyl-Lysine [extracellular] <=> H+ [cytosol] + Histidyl-Histidyl-Lysine [cytosol]
   Genes: slc15a1a or slc15a1b or slc15a2

3092. Transport of HisLysAla, Extracellular (MAR10828)
   H+ [extracellular] + Histidyl-Lysyl-Alanine [extracellular] <=> H+ [cytosol] + Histidyl-Lysyl-Alanine [cytosol]
   Genes: slc15a1a or slc15a1b or slc15a2

3093. Transport of HisLysGlu, Extracellular (MAR10829)
   H+ [extracellular] + Histidyl-Lysyl-Glutamate [extracellular] <=> H+ [cytosol] + Histidyl-Lysyl-Glutamate [cytosol]
   Genes: slc15a1a or slc15a1b or slc15a2

3094. Transport of HisLysIle, Extracellular (MAR10830)
   H+ [extracellular] + Histidyl-Lysyl-Isoleucine [extracellular] <=> H+ [cytosol] + Histidyl-Lysyl-Isoleucine [cytosol]
   Genes: slc15a1a or slc15a1b or slc15a2

3095. Transport of HisLysThr, Extracellular (MAR10831)
   H+ [extracellular] + Histidyl-Lysyl-Threonine [extracellular] <=> H+ [cytosol] + Histidyl-Lysyl-Threonine [cytosol]
   Genes: slc15a1a or slc15a1b or slc15a2

3096. Transport of HisLysVal, Extracellular (MAR10832)
   H+ [extracellular] + Histidyl-Lysyl-Valine [extracellular] <=> H+ [cytosol] + Histidyl-Lysyl-Valine [cytosol]
   Genes: slc15a1a or slc15a1b or slc15a2

3097. Transport of HisMet, Extracellular (MAR10833)
   H+ [extracellular] + Histidyl-Methionine [extracellular] <=> H+ [cytosol] + Histidyl-Methionine [cytosol]
   Genes: slc15a1a or slc15a1b or slc15a2

3098. Transport of HisMetGln, Extracellular (MAR10834)
   H+ [extracellular] + Histidyl-Methionyl-Glutamine [extracellular] <=> H+ [cytosol] + Histidyl-Methionyl-Glutamine [cytosol]
   Genes: slc15a1a or slc15a1b or slc15a2

3099. Transport of HisPheArg, Extracellular (MAR10835)
   H+ [extracellular] + Histidyl-Phenylalanyl-Arginine [extracellular] <=> H+ [cytosol] + Histidyl-Phenylalanyl-Arginine [cytosol]
   Genes: slc15a1a or slc15a1b or slc15a2

3100. Transport of HisProLys, Extracellular (MAR10836)
   H+ [extracellular] + Histidyl-Prolyl-Lysine [extracellular] <=> H+ [cytosol] + Histidyl-Prolyl-Lysine [cytosol]
   Genes: slc15a1a or slc15a1b or slc15a2

3101. Transport of HisTrpHis, Extracellular (MAR10837)
   H+ [extracellular] + Histidyl-Tryptophanyl-Histidine [extracellular] <=> H+ [cytosol] + Histidyl-Tryptophanyl-Histidine [cytosol]
   Genes: slc15a1a or slc15a1b or slc15a2

3102. Transport of IleArgIle, Extracellular (MAR10838)
   H+ [extracellular] + Isoleucyl-Arginyl-Isoleucine [extracellular] <=> H+ [cytosol] + Isoleucyl-Arginyl-Isoleucine [cytosol]
   Genes: slc15a1a or slc15a1b or slc15a2

3103. Transport of IleAsnHis, Extracellular (MAR10839)
   H+ [extracellular] + Isoleucyl-Asparaginyl-Histidine [extracellular] <=> H+ [cytosol] + Isoleucyl-Asparaginyl-Histidine [cytosol]
   Genes: slc15a1a or slc15a1b or slc15a2

3104. Transport of IleAsp, Extracellular (MAR10840)
   H+ [extracellular] + Isolecyl-Aspartate [extracellular] <=> H+ [cytosol] + Isolecyl-Aspartate [cytosol]
   Genes: slc15a1a or slc15a1b or slc15a2

3105. Transport of IleGlnGlu, Extracellular (MAR10841)
   H+ [extracellular] + Isolecyl-Glutaminyl-Glutamate [extracellular] <=> H+ [cytosol] + Isolecyl-Glutaminyl-Glutamate [cytosol]
   Genes: slc15a1a or slc15a1b or slc15a2

3106. Transport of IleGlyArg, Extracellular (MAR10842)
   H+ [extracellular] + Isolecyl-Glycyl-Arginine [extracellular] <=> H+ [cytosol] + Isolecyl-Glycyl-Arginine [cytosol]
   Genes: slc15a1a or slc15a1b or slc15a2

3107. Transport of IleProLys, Extracellular (MAR10843)
   H+ [extracellular] + Isolecyl-Prolyl-Lysine [extracellular] <=> H+ [cytosol] + Isolecyl-Prolyl-Lysine [cytosol]
   Genes: slc15a1a or slc15a1b or slc15a2

3108. Transport of IleSerArg, Extracellular (MAR10844)
   H+ [extracellular] + Isolecyl-Seryl-Arginine [extracellular] <=> H+ [cytosol] + Isolecyl-Seryl-Arginine [cytosol]
   Genes: slc15a1a or slc15a1b or slc15a2

3109. Transport of IleTrpTyr, Extracellular (MAR10845)
   H+ [extracellular] + Isolecyl-Tryptophanyl-Tyrosine [extracellular] <=> H+ [cytosol] + Isolecyl-Tryptophanyl-Tyrosine [cytosol]
   Genes: slc15a1a or slc15a1b or slc15a2

3110. Transport of LeuAlaArg, Extracellular (MAR10846)
   H+ [extracellular] + Leucyl-Alanyl-Arginine [extracellular] <=> H+ [cytosol] + Leucyl-Alanyl-Arginine [cytosol]
   Genes: slc15a1a or slc15a1b or slc15a2

3111. Transport of LeuAsnAsp, Extracellular (MAR10847)
   H+ [extracellular] + Leucyl-Asparaginyl-Aspartate [extracellular] <=> H+ [cytosol] + Leucyl-Asparaginyl-Aspartate [cytosol]
   Genes: slc15a1a or slc15a1b or slc15a2

3112. Transport of LeuAspLys, Extracellular (MAR10848)
   H+ [extracellular] + Leucyl-Aspartyl-Lysine [extracellular] <=> H+ [cytosol] + Leucyl-Aspartyl-Lysine [cytosol]
   Genes: slc15a1a or slc15a1b or slc15a2

3113. Transport of LeuLeuTrp, Extracellular (MAR10849)
   H+ [extracellular] + Leucyl-Leucyl-Tryptophan [extracellular] <=> H+ [cytosol] + Leucyl-Leucyl-Tryptophan [cytosol]
   Genes: slc15a1a or slc15a1b or slc15a2